Organism: Capsella grandiflora
Source: PlantRegMap
Method: promoter scan with the factor's binding motif, no further support

Genes with the motif in their promoter (640):
Cagra.0003s0015, Cagra.0003s0018, Cagra.0003s0040, Cagra.0004s0015, Cagra.0004s0016, Cagra.0005s0007, Cagra.0007s0022, Cagra.0007s0079, Cagra.0013s0005, Cagra.0026s0003, Cagra.0026s0006, Cagra.0026s0017, Cagra.0026s0037, Cagra.0026s0053, Cagra.0050s0006, Cagra.0050s0049, Cagra.0050s0084, Cagra.0050s0122, Cagra.0053s0004, Cagra.0053s0026, Cagra.0056s0026, Cagra.0062s0006, Cagra.0062s0007, Cagra.0062s0028, Cagra.0069s0006,
Cagra.0080s0002, Cagra.0084s0042, Cagra.0084s0075, Cagra.0084s0076, Cagra.0086s0015, Cagra.0094s0019, Cagra.0096s0046, Cagra.0096s0087, Cagra.0104s0019, Cagra.0110s0010, Cagra.0114s0023, Cagra.0114s0067, Cagra.0120s0002, Cagra.0133s0018, Cagra.0149s0005, Cagra.0154s0013, Cagra.0159s0001, Cagra.0160s0005, Cagra.0160s0007, Cagra.0196s0005, Cagra.0202s0041, Cagra.0202s0066, Cagra.0202s0071, Cagra.0216s0044, Cagra.0218s0008,
Cagra.0228s0031, Cagra.0239s0020, Cagra.0239s0032, Cagra.0239s0065, Cagra.0248s0013, Cagra.0248s0021, Cagra.0248s0102, Cagra.0255s0013, Cagra.0255s0016, Cagra.0255s0017, Cagra.0255s0021, Cagra.0301s0005, Cagra.0301s0007, Cagra.0301s0075, Cagra.0301s0078, Cagra.0316s0079, Cagra.0327s0007, Cagra.0334s0005, Cagra.0334s0006, Cagra.0342s0030, Cagra.0342s0033, Cagra.0342s0058, Cagra.0352s0021, Cagra.0380s0030, Cagra.0380s0044,
Cagra.0380s0047, Cagra.0380s0083, Cagra.0381s0013, Cagra.0402s0022, Cagra.0402s0050, Cagra.0407s0009, Cagra.0410s0004, Cagra.0410s0014, Cagra.0430s0013, Cagra.0430s0021, Cagra.0434s0050, Cagra.0434s0051, Cagra.0444s0001, Cagra.0448s0005, Cagra.0483s0027, Cagra.0483s0030, Cagra.0483s0072, Cagra.0483s0077, Cagra.0483s0081, Cagra.0495s0030, Cagra.0495s0040, Cagra.0534s0035, Cagra.0549s0003, Cagra.0551s0011, Cagra.0551s0053,
Cagra.0562s0051, Cagra.0566s0013, Cagra.0566s0016, Cagra.0568s0069, Cagra.0568s0070, Cagra.0568s0095, Cagra.0569s0001, Cagra.0570s0018, Cagra.0578s0018, Cagra.0578s0058, Cagra.0578s0065, Cagra.0578s0077, Cagra.0605s0031, Cagra.0605s0072, Cagra.0605s0079, Cagra.0605s0080, Cagra.0612s0009, Cagra.0629s0019, Cagra.0635s0006, Cagra.0664s0059, Cagra.0664s0064, Cagra.0664s0070, Cagra.0664s0078, Cagra.0686s0004, Cagra.0686s0026,
Cagra.0686s0028, Cagra.0686s0037, Cagra.0690s0018, Cagra.0690s0034, Cagra.0690s0054, Cagra.0701s0016, Cagra.0701s0025, Cagra.0701s0030, Cagra.0726s0001, Cagra.0753s0038, Cagra.0764s0006, Cagra.0796s0003, Cagra.0799s0055, Cagra.0799s0065, Cagra.0799s0067, Cagra.0799s0085, Cagra.0799s0106, Cagra.0808s0016, Cagra.0824s0053, Cagra.0824s0121, Cagra.0824s0129, Cagra.0834s0011, Cagra.0846s0003, Cagra.0860s0021, Cagra.0876s0021,
Cagra.0876s0038, Cagra.0878s0004, Cagra.0891s0080, Cagra.0897s0018, Cagra.0897s0063, Cagra.0897s0075, Cagra.0906s0009, Cagra.0906s0028, Cagra.0909s0010, Cagra.0909s0011, Cagra.0914s0001, Cagra.0914s0006, Cagra.0917s0004, Cagra.0922s0002, Cagra.0925s0017, Cagra.0925s0026, Cagra.0926s0065, Cagra.0932s0005, Cagra.0946s0007, Cagra.0946s0024, Cagra.0993s0028, Cagra.0993s0037, Cagra.0993s0042, Cagra.0993s0077, Cagra.0993s0109,
Cagra.1004s0008, Cagra.1013s0017, Cagra.1013s0023, Cagra.1013s0028, Cagra.10266s0001, Cagra.10304s0006, Cagra.10304s0007, Cagra.1036s0023, Cagra.1036s0056, Cagra.10374s0004, Cagra.10427s0022, Cagra.1043s0012, Cagra.1043s0013, Cagra.10445s0010, Cagra.1062s0013, Cagra.1062s0047, Cagra.1062s0061, Cagra.10726s0016, Cagra.10834s0002, Cagra.10840s0014, Cagra.1085s0005, Cagra.1085s0083, Cagra.11075s0001, Cagra.1110s0004, Cagra.1111s0004,
Cagra.11277s0001, Cagra.1131s0002, Cagra.1131s0003, Cagra.1136s0016, Cagra.1150s0015, Cagra.11546s0014, Cagra.1157s0029, Cagra.11756s0001, Cagra.1194s0018, Cagra.1194s0027, Cagra.1194s0040, Cagra.1194s0043, Cagra.1194s0049, Cagra.1195s0019, Cagra.1195s0020, Cagra.1209s0005, Cagra.12114s0001, Cagra.1225s0080, Cagra.1226s0059, Cagra.1226s0060, Cagra.1226s0062, Cagra.1226s0071, Cagra.1226s0093, Cagra.1226s0106, Cagra.1232s0006,
Cagra.12401s0001, Cagra.12434s0001, Cagra.12458s0001, Cagra.12609s0004, Cagra.1261s0005, Cagra.1261s0019, Cagra.1268s0018, Cagra.12696s0003, Cagra.13025s0002, Cagra.1305s0019, Cagra.1305s0024, Cagra.1317s0057, Cagra.13209s0001, Cagra.13596s0005, Cagra.1361s0011, Cagra.1361s0049, Cagra.1364s0008, Cagra.1365s0004, Cagra.1365s0064, Cagra.1365s0126, Cagra.13768s0010, Cagra.13780s0001, Cagra.1383s0030, Cagra.1383s0034, Cagra.13847s0002,
Cagra.13897s0001, Cagra.1390s0019, Cagra.1390s0020, Cagra.1390s0035, Cagra.1398s0003, Cagra.1398s0040, Cagra.14002s0008, Cagra.1410s0002, Cagra.14132s0001, Cagra.1424s0001, Cagra.14421s0001, Cagra.1443s0018, Cagra.14522s0003, Cagra.14571s0002, Cagra.14571s0010, Cagra.1466s0001, Cagra.14988s0001, Cagra.15017s0005, Cagra.15018s0005, Cagra.1504s0055, Cagra.1508s0016, Cagra.1508s0025, Cagra.1508s0036, Cagra.1508s0086, Cagra.1508s0104,
Cagra.1508s0120, Cagra.1508s0157, Cagra.1508s0158, Cagra.1517s0002, Cagra.15225s0002, Cagra.1533s0003, Cagra.1535s0012, Cagra.1561s0004, Cagra.1561s0030, Cagra.1561s0059, Cagra.1561s0060, Cagra.1562s0030, Cagra.1562s0031, Cagra.15669s0001, Cagra.1582s0014, Cagra.15831s0001, Cagra.15876s0001, Cagra.1587s0001, Cagra.16111s0009, Cagra.1619s0001, Cagra.1619s0002, Cagra.1619s0010, Cagra.1626s0015, Cagra.1626s0016, Cagra.1626s0035,
Cagra.1626s0036, Cagra.1629s0072, Cagra.16378s0002, Cagra.1637s0002, Cagra.1655s0037, Cagra.1655s0046, Cagra.1655s0047, Cagra.1655s0065, Cagra.1657s0003, Cagra.1658s0009, Cagra.1659s0006, Cagra.1670s0007, Cagra.1671s0003, Cagra.1671s0005, Cagra.1671s0009, Cagra.1671s0051, Cagra.1671s0151, Cagra.1671s0195, Cagra.1671s0237, Cagra.1671s0275, Cagra.1671s0316, Cagra.1671s0403, Cagra.1696s0038, Cagra.1696s0043, Cagra.17167s0002,
Cagra.1718s0018, Cagra.1725s0015, Cagra.1725s0040, Cagra.1725s0074, Cagra.1725s0075, Cagra.1725s0135, Cagra.17308s0005, Cagra.1757s0009, Cagra.1757s0010, Cagra.1772s0017, Cagra.1772s0030, Cagra.1777s0034, Cagra.1777s0035, Cagra.18107s0001, Cagra.1822s0011, Cagra.1822s0022, Cagra.1838s0023, Cagra.1838s0028, Cagra.18423s0001, Cagra.1850s0023, Cagra.1850s0024, Cagra.18565s0001, Cagra.1890s0002, Cagra.1891s0003, Cagra.1891s0017,
Cagra.1917s0011, Cagra.1917s0017, Cagra.1952s0023, Cagra.1961s0006, Cagra.1961s0017, Cagra.1961s0093, Cagra.1968s0011, Cagra.1968s0030, Cagra.1968s0045, Cagra.1968s0062, Cagra.1968s0066, Cagra.1968s0086, Cagra.1968s0106, Cagra.1968s0115, Cagra.1968s0121, Cagra.1968s0143, Cagra.1972s0003, Cagra.1981s0041, Cagra.1986s0006, Cagra.20132s0006, Cagra.2021s0006, Cagra.20454s0001, Cagra.20532s0001, Cagra.20534s0001, Cagra.20583s0001,
Cagra.20595s0001, Cagra.20715s0001, Cagra.20753s0001, Cagra.20852s0001, Cagra.2097s0002, Cagra.2098s0037, Cagra.2107s0001, Cagra.2117s0004, Cagra.2117s0026, Cagra.2117s0030, Cagra.21284s0001, Cagra.2129s0001, Cagra.21329s0001, Cagra.21612s0001, Cagra.2161s0001, Cagra.2174s0003, Cagra.2175s0002, Cagra.2197s0043, Cagra.2198s0001, Cagra.22019s0001, Cagra.2230s0003, Cagra.2230s0007, Cagra.2233s0002, Cagra.2236s0032, Cagra.2238s0027,
Cagra.2238s0035, Cagra.2238s0054, Cagra.2238s0067, Cagra.2238s0068, Cagra.2240s0015, Cagra.2240s0027, Cagra.2240s0038, Cagra.2240s0039, Cagra.2248s0025, Cagra.2248s0026, Cagra.22929s0002, Cagra.2315s0003, Cagra.2337s0009, Cagra.2346s0007, Cagra.2350s0020, Cagra.2350s0044, Cagra.2350s0076, Cagra.2350s0089, Cagra.23712s0001, Cagra.2374s0020, Cagra.2374s0032, Cagra.2374s0047, Cagra.2374s0049, Cagra.2374s0055, Cagra.2381s0020,
Cagra.2383s0009, Cagra.2418s0022, Cagra.2453s0003, Cagra.2455s0001, Cagra.24647s0001, Cagra.2468s0007, Cagra.2471s0038, Cagra.24908s0001, Cagra.2493s0001, Cagra.2494s0011, Cagra.2494s0012, Cagra.2494s0015, Cagra.2494s0016, Cagra.2495s0001, Cagra.2516s0018, Cagra.2516s0019, Cagra.2542s0007, Cagra.25489s0010, Cagra.2564s0024, Cagra.25738s0001, Cagra.25895s0002, Cagra.2623s0001, Cagra.2641s0004, Cagra.26484s0001, Cagra.26503s0001,
Cagra.2654s0001, Cagra.2654s0006, Cagra.2673s0001, Cagra.2692s0031, Cagra.27187s0001, Cagra.27189s0001, Cagra.27230s0001, Cagra.2848s0012, Cagra.2848s0067, Cagra.2848s0068, Cagra.2848s0069, Cagra.2849s0016, Cagra.2849s0017, Cagra.28934s0001, Cagra.2897s0023, Cagra.2897s0024, Cagra.2925s0015, Cagra.2925s0045, Cagra.2935s0010, Cagra.2961s0014, Cagra.29644s0001, Cagra.2968s0009, Cagra.2968s0010, Cagra.2991s0009, Cagra.2991s0020,
Cagra.2991s0038, Cagra.2991s0055, Cagra.29993s0001, Cagra.30288s0001, Cagra.30350s0001, Cagra.3050s0003, Cagra.3132s0012, Cagra.3132s0026, Cagra.3132s0027, Cagra.3134s0001, Cagra.3139s0001, Cagra.3166s0010, Cagra.3166s0011, Cagra.3181s0019, Cagra.3217s0004, Cagra.3267s0001, Cagra.3271s0008, Cagra.3285s0001, Cagra.3308s0001, Cagra.3346s0002, Cagra.3356s0082, Cagra.3359s0008, Cagra.3366s0012, Cagra.3366s0013, Cagra.3371s0001,
Cagra.3392s0016, Cagra.3501s0014, Cagra.3514s0006, Cagra.3514s0019, Cagra.3517s0023, Cagra.3517s0046, Cagra.3519s0008, Cagra.3527s0013, Cagra.3553s0002, Cagra.3568s0005, Cagra.3631s0018, Cagra.3641s0009, Cagra.3706s0013, Cagra.3706s0030, Cagra.3782s0019, Cagra.3790s0005, Cagra.3807s0004, Cagra.3807s0047, Cagra.3823s0006, Cagra.3823s0019, Cagra.3823s0020, Cagra.3883s0001, Cagra.3899s0001, Cagra.3924s0019, Cagra.3930s0007,
Cagra.3954s0024, Cagra.4003s0005, Cagra.4006s0014, Cagra.4006s0026, Cagra.4006s0038, Cagra.4031s0004, Cagra.4031s0040, Cagra.4082s0007, Cagra.4082s0018, Cagra.4093s0027, Cagra.4093s0029, Cagra.4095s0003, Cagra.4137s0006, Cagra.4138s0030, Cagra.4205s0005, Cagra.4290s0008, Cagra.4327s0006, Cagra.4331s0005, Cagra.4395s0031, Cagra.4395s0060, Cagra.4395s0077, Cagra.4395s0093, Cagra.4395s0095, Cagra.4395s0096, Cagra.4395s0129,
Cagra.4395s0135, Cagra.4395s0157, Cagra.4395s0174, Cagra.4395s0211, Cagra.4395s0219, Cagra.4395s0220, Cagra.4396s0060, Cagra.4396s0063, Cagra.4415s0001, Cagra.4694s0003, Cagra.4714s0002, Cagra.4808s0001, Cagra.4845s0006, Cagra.4909s0022, Cagra.4909s0046, Cagra.4936s0002, Cagra.5070s0010, Cagra.5118s0019, Cagra.5118s0027, Cagra.5118s0031, Cagra.5120s0008, Cagra.5163s0005, Cagra.5224s0001, Cagra.5249s0001, Cagra.5249s0027,
Cagra.5323s0008, Cagra.5393s0002, Cagra.5458s0001, Cagra.5458s0003, Cagra.5476s0004, Cagra.5494s0016, Cagra.5494s0018, Cagra.5497s0005, Cagra.5497s0023, Cagra.5518s0001, Cagra.5527s0002, Cagra.5541s0001, Cagra.5588s0017, Cagra.5597s0001, Cagra.5647s0021, Cagra.5647s0049, Cagra.5650s0001, Cagra.5770s0008, Cagra.5862s0017, Cagra.5954s0010, Cagra.5959s0003, Cagra.5961s0004, Cagra.5961s0005, Cagra.6133s0011, Cagra.6160s0015,
Cagra.6160s0028, Cagra.6197s0005, Cagra.6197s0006, Cagra.6254s0017, Cagra.6254s0019, Cagra.6254s0045, Cagra.6400s0002, Cagra.6420s0004, Cagra.6617s0004, Cagra.6624s0017, Cagra.6624s0041, Cagra.6664s0007, Cagra.6845s0026, Cagra.6845s0054, Cagra.6925s0001, Cagra.6942s0033, Cagra.6943s0023, Cagra.7053s0023, Cagra.7094s0015, Cagra.7169s0002, Cagra.7309s0002, Cagra.7395s0001, Cagra.7423s0001, Cagra.7750s0001, Cagra.7937s0002,
Cagra.8111s0002, Cagra.8248s0007, Cagra.8284s0003, Cagra.8372s0012, Cagra.8472s0002, Cagra.8477s0009, Cagra.8563s0001, Cagra.8658s0002, Cagra.8996s0011, Cagra.9217s0020, Cagra.9217s0026, Cagra.9217s0029, Cagra.9217s0032, Cagra.9415s0001, Cagra.9785s0004

Regulon: Cagra.1226s0039 targets
